Pyruvate metabolism - Streptomyces alboflavus
KEGG pathway salf00620
Organism: Streptomyces alboflavus (Prokaryotes > Bacteria > Actinomycetota > Streptomyces)
Genes are placed on KEGG's reference pathway by orthology. The organism may not use every step.
Class: Metabolism > Carbohydrate metabolism

[Pyruvate oxidation, pyruvate => acetyl-CoA (module M00307, complete in this genome)]
Step 1: Pyruvate + Thiamin diphosphate => 2-(alpha-Hydroxyethyl)thiamine diphosphate. Pyruvate + Thiamin diphosphate <=> 2-(alpha-Hydroxyethyl)thiamine diphosphate + CO2 (R00014, EC 1.2.4.1). Catalysed by pyruvate dehydrogenase E1 component: aceE (SMD44_00223), aceE (SMD44_02390), aceE (SMD44_02623).
Step 2: 2-(alpha-Hydroxyethyl)thiamine diphosphate + Enzyme N6-(lipoyl)lysine <=> [Dihydrolipoyllysine-residue acetyltransferase] S-acetyldihydrolipoyllysine + Thiamin diphosphate (R03270, EC 1.2.4.1). Catalysed by pyruvate dehydrogenase E1 component: aceE.
Step 3: [Dihydrolipoyllysine-residue acetyltransferase] S-acetyldihydrolipoyllysine <=> Acetyl-CoA + Enzyme N6-(dihydrolipoyl)lysine. Acetyl-CoA + Enzyme N6-(dihydrolipoyl)lysine <=> CoA + [Dihydrolipoyllysine-residue acetyltransferase] S-acetyldihydrolipoyllysine (R02569, EC 2.3.1.12). Catalysed by pyruvate dehydrogenase E2 component (dihydrolipoyllysine-residue acetyltransferase): SMD44_02388.
  Alternative to steps 1-3: Pyruvate => Acetyl-CoA. Pyruvate + CoA + NAD+ <=> Acetyl-CoA + CO2 + NADH + H+ (R00209, EC 1.2.1.104). Catalysed by pyruvate dehydrogenase E1 component: aceE; dihydrolipoyl dehydrogenase: SMD44_01160, SMD44_02387; pyruvate dehydrogenase E2 component (dihydrolipoyllysine-residue acetyltransferase): SMD44_02388. Alternatively: 2 Reduced ferredoxin + Acetyl-CoA + CO2 + 2 H+ <=> 2 Oxidized ferredoxin + Pyruvate + CoA (R01196, EC 1.2.7.11). Catalysed by 2-oxoglutarate/2-oxoacid ferredoxin oxidoreductase subunit alpha: korA (SMD44_05174); 2-oxoglutarate/2-oxoacid ferredoxin oxidoreductase subunit beta: korB (SMD44_05173).
Step 4: Enzyme N6-(dihydrolipoyl)lysine <=> Enzyme N6-(lipoyl)lysine. Enzyme N6-(dihydrolipoyl)lysine + NAD+ <=> Enzyme N6-(lipoyl)lysine + NADH + H+ (R07618, EC 1.8.1.4). Catalysed by dihydrolipoyl dehydrogenase: SMD44_01160, SMD44_02387.

[Phosphate acetyltransferase-acetate kinase pathway, acetyl-CoA => acetate (module M00579, complete in this genome)]
Step 1: Acetyl-CoA <=> Acetyl phosphate. Acetyl-CoA + Orthophosphate <=> CoA + Acetyl phosphate (R00230, EC 2.3.1.8). Catalysed by phosphate acetyltransferase: pta (SMD44_05983).
Step 2: Acetyl phosphate <=> Acetate. ATP + Acetate <=> ADP + Acetyl phosphate (R00315, EC 2.7.2.1). Catalysed by acetate kinase: ackA (SMD44_05982).

[CAM (Crassulacean acid metabolism), dark (module M00168, complete in this genome)]
Step 1: Phosphoenolpyruvate + CO2 => Oxaloacetate. Orthophosphate + Oxaloacetate <=> H2O + Phosphoenolpyruvate + CO2 (R00345, EC 4.1.1.31). Catalysed by phosphoenolpyruvate carboxylase: ppc (SMD44_03484).
Step 2: Oxaloacetate <=> (S)-Malate. (S)-Malate + NAD+ <=> Oxaloacetate + NADH + H+ (R00342, EC 1.1.1.37). Catalysed by malate dehydrogenase: mdh (SMD44_05349).

[Further reactions]
  Pyruvate <=> Phosphoenolpyruvate. ATP + Pyruvate + Orthophosphate <=> AMP + Phosphoenolpyruvate + Diphosphate (R00206, EC 2.7.9.1). Catalysed by pyruvate, orthophosphate dikinase: ppdK (SMD44_02772), SMD44_08163, SMD44_08164.
  Phosphoenolpyruvate => Pyruvate. ATP + Pyruvate <=> ADP + Phosphoenolpyruvate (R00200, EC 2.7.1.40). Catalysed by pyruvate kinase: SMD44_02195, SMD44_05981.
  Acetyl phosphate => Acetate. Acetyl phosphate + H2O <=> Acetate + Orthophosphate (R00317, EC 3.6.1.7). Catalysed by acylphosphatase: acyP (SMD44_06220).
  Acetate <=> Acetyl-CoA. ATP + Acetate + CoA <=> ADP + Acetyl-CoA + Orthophosphate (R00229, EC 6.2.1.13). Catalysed by acetate---CoA ligase (ADP-forming): SMD44_03699.
  Acetyl-CoA + Formate <=> Pyruvate. Acetyl-CoA + Formate <=> CoA + Pyruvate (R00212, EC 2.3.1.54). Catalysed by formate C-acetyltransferase: SMD44_03569, SMD44_08160.
  Acetate <=> Acetyl adenylate. ATP + Acetate <=> Diphosphate + Acetyl adenylate (R00316, EC 6.2.1.1). Catalysed by acetyl-CoA synthetase: SMD44_04761, SMD44_06829.
  Acetyl adenylate <=> Acetyl-CoA. Acetyl adenylate + CoA <=> AMP + Acetyl-CoA (R00236, EC 6.2.1.1). Catalysed by acetyl-CoA synthetase: SMD44_04761, SMD44_06829.
  Acetyl-CoA => Acetoacetyl-CoA. 2 Acetyl-CoA <=> CoA + Acetoacetyl-CoA (R00238, EC 2.3.1.9). Catalysed by acetyl-CoA C-acetyltransferase: SMD44_00711, SMD44_03432, SMD44_05945, SMD44_07273.
  Acetyl-CoA => (S)-Malate. (S)-Malate + CoA <=> Acetyl-CoA + H2O + Glyoxylate (R00472, EC 2.3.3.9). Catalysed by malate synthase: SMD44_06874, SMD44_07992.
  (S)-Malate <=> Pyruvate. (S)-Malate + NAD+ <=> Pyruvate + CO2 + NADH + H+ (R00214, EC 1.1.1.38). Catalysed by malate dehydrogenase (oxaloacetate-decarboxylating): SMD44_03272, SMD44_05846.
  Pyruvate => Acetate. Pyruvate + Ubiquinone + H2O <=> Acetate + Ubiquinol + CO2 (R03145, EC 1.2.5.1). Catalysed by pyruvate dehydrogenase (quinone): poxB (SMD44_06763), poxB (SMD44_07823).
  Acetyl-CoA => Malonyl-CoA. ATP + Acetyl-CoA + HCO3- <=> ADP + Orthophosphate + Malonyl-CoA (R00742, EC 6.4.1.2). Catalysed by acetyl-CoA/propionyl-CoA/long-chain acyl-CoA carboxylase, biotin carboxylase, biotin carboxyl carrier protein: SMD44_04411, bccA (SMD44_05521).
  Acetyl-CoA => alpha-Isopropylmalate. alpha-Isopropylmalate + CoA <=> Acetyl-CoA + 3-Methyl-2-oxobutanoic acid + H2O (R01213, EC 2.3.3.13). Catalysed by 2-isopropylmalate synthase: leuA (SMD44_00224), leuA (SMD44_02815), leuA (SMD44_06060), leuA (SMD44_06161).
  (R)-Lactate => Pyruvate. (R)-Lactate + Acceptor <=> Pyruvate + Reduced acceptor (R00297, EC 1.1.99.6). Catalysed by D-lactate dehydrogenase: SMD44_08222.
  (R)-Lactate <=> Pyruvate. (R)-Lactate + NAD+ <=> Pyruvate + NADH + H+ (R00704, EC 1.1.1.28). Catalysed by D-lactate dehydrogenase: ldhA (SMD44_02325).
  Phosphoenolpyruvate => Pyruvate. Nucleoside triphosphate + Pyruvate <=> NDP + Phosphoenolpyruvate (R02320, EC 2.7.1.40). Catalysed by pyruvate kinase: SMD44_02195, SMD44_05981.
  Oxaloacetate <=> Phosphoenolpyruvate. GTP + Oxaloacetate <=> GDP + Phosphoenolpyruvate + CO2 (R00431, EC 4.1.1.32). Catalysed by phosphoenolpyruvate carboxykinase (GTP): SMD44_05570.
  Oxaloacetate <=> Phosphoenolpyruvate. ITP + Oxaloacetate <=> IDP + Phosphoenolpyruvate + CO2 (R00726, EC 4.1.1.32). Catalysed by phosphoenolpyruvate carboxykinase (GTP): SMD44_05570.
  (S)-Malate <=> Fumarate. (S)-Malate <=> Fumarate + H2O (R01082, EC 4.2.1.2). Catalysed by fumarate hydratase, class I: SMD44_05634; fumarate hydratase, class II: SMD44_05631.
  (S)-Lactate => Acetate. (S)-Lactate + Oxygen <=> Acetate + CO2 + H2O (R00319, EC 1.13.12.4). Catalysed by lactate 2-monooxygenase: SMD44_00094.
  Ethanol <=> Acetaldehyde. Ethanol + NADP+ <=> Acetaldehyde + NADPH + H+ (R00746, EC 1.1.1.2). Catalysed by alcohol dehydrogenase (NADP+): yahK (SMD44_05544).
  Acetaldehyde <=> Acetyl-CoA. Acetaldehyde + CoA + NAD+ <=> Acetyl-CoA + NADH + H+ (R00228, EC 1.2.1.10). Catalysed by acetaldehyde dehydrogenase / alcohol dehydrogenase: adhE (SMD44_01841), adhE (SMD44_08162).
  Acetaldehyde <=> Acetate. Acetaldehyde + NAD+ + H2O <=> Acetate + NADH + H+ (R00710, EC 1.2.1.3). Catalysed by aldehyde dehydrogenase (NAD+): SMD44_00798, SMD44_01788, SMD44_02556, SMD44_04839, SMD44_05508.
  Acetaldehyde <=> Acetate. Acetaldehyde + NADP+ + H2O <=> Acetate + NADPH + H+ (R00711, EC 1.2.1.-). Catalysed by aldehyde dehydrogenase: SMD44_08166.
  Ethanol <=> Acetaldehyde. Ethanol + NAD+ <=> Acetaldehyde + NADH + H+ (R00754, EC 1.1.1.1). Catalysed by S-(hydroxymethyl)glutathione dehydrogenase / alcohol dehydrogenase: frmA (SMD44_01787), frmA (SMD44_02532); acetaldehyde dehydrogenase / alcohol dehydrogenase: adhE.
  (R)-S-Lactoylglutathione => (R)-Lactate. (R)-S-Lactoylglutathione + H2O <=> Glutathione + (R)-Lactate (R01736, EC 3.1.2.6). Catalysed by hydroxyacylglutathione hydrolase: SMD44_01549.
  (R)-S-Lactoylglutathione <=> Methylglyoxal. (R)-S-Lactoylglutathione <=> Glutathione + Methylglyoxal (R02530, EC 4.4.1.5). Catalysed by lactoylglutathione lyase: SMD44_01318.

[Compounds on the reference map, across all species]
Pyruvate; Acetyl-CoA; Acetate; Oxaloacetate; Succinate; Formate; Thiamin diphosphate; Phosphoenolpyruvate; Malonyl-CoA; Acetaldehyde; Fumarate; (S)-Malate; (S)-Lactate; Acetyl phosphate; (R)-Lactate; Acetoacetyl-CoA; (S)-Lactaldehyde; Ethanol; Methylglyoxal; (R)-Lactaldehyde; (R)-2-Hydroxybutane-1,2,4-tricarboxylate; (R)-2-Ethylmalate; alpha-Isopropylmalate; Acetylenedicarboxylate; (R)-S-Lactoylglutathione; 2-Hydroxyethylenedicarboxylate; 2-(alpha-Hydroxyethyl)thiamine diphosphate; Acetyl adenylate; 2-Propylmalate; Enzyme N6-(lipoyl)lysine; Enzyme N6-(dihydrolipoyl)lysine; [Dihydrolipoyllysine-residue acetyltransferase] S-acetyldihydrolipoyllysine

[Modules complete in this genome]
  Phosphate acetyltransferase-acetate kinase pathway, acetyl-CoA => acetate (M00579)
  CAM (Crassulacean acid metabolism), dark (M00168)
  Pyruvate oxidation, pyruvate => acetyl-CoA (M00307)

[Related pathways]
  Glycolysis / Gluconeogenesis; Citrate cycle (TCA cycle); Fatty acid biosynthesis; Alanine, aspartate and glutamate metabolism; Glycine, serine and threonine metabolism; Valine, leucine and isoleucine biosynthesis; Lysine biosynthesis; Glyoxylate and dicarboxylate metabolism; Propanoate metabolism; Butanoate metabolism; Nicotinate and nicotinamide metabolism; Biosynthesis of enediyne antibiotics
